Organism: Vanilla planifolia
Source: MapMan bin assignment (PLAZA 5.0)

Biosynthesis (3):
HPP92_022983 HPP92_014493 HPP92_022466

Perception and signal transduction (10):
HPP92_002554 HPP92_010475 HPP92_013387 HPP92_013402 HPP92_013472 HPP92_017394 HPP92_019006 HPP92_023069 HPP92_023741 HPP92_026589

MapMan bin: Phytohormone action > strigolactone
Identifier: 11.9
Parent bin: Phytohormone action
Child terms with annotated genes: Phytohormone action > strigolactone > biosynthesis (3); Phytohormone action > strigolactone > perception and signal transduction (10)
